L-glutamate biosynthesis via GLT pathway in Necator americanus

Class: Amino-acid biosynthesis. Proteins placed by automatic annotation (unreviewed entries).

Sub-pathway: L-glutamate from 2-oxoglutarate and L-glutamine (NAD(+) route)
Step 1 of 1: glutamate synthase (NADH) (EC 1.4.1.14). Genes: NECAME_02415 (W2TEQ1)
  2 L-glutamate + NAD(+) = L-glutamine + 2-oxoglutarate + NADH + H(+) [RHEA:13753]
